Aliivibrio_finisterrensis_MAG_01_testmultiplegenomes (TheMEMOLab/SalmonMicrobialGenomeAtlas_SMGA): Terpenoid backbone biosynthesis
Organism: Aliivibrio finisterrensis
13 reactions and 8 genes.

reaction | equation | compartment | EC | gene rule | PMID
DXPS: 1-deoxy-D-xylulose 5-phosphate synthase | Glyceraldehyde 3-phosphate + H+ + Pyruvate => CO2 + 1-deoxy-D-xylulose 5-phosphate | cytosol | 2.2.1.7 | Aliivibrio_finisterrensis_MAG_01__testmultiplegenomes.RAST.CDS.896 | -
DXPRIr: 1-deoxy-D-xylulose reductoisomerase, reversible | 1-deoxy-D-xylulose 5-phosphate + H+ + NADPH <=> 2-C-methyl-D-erythritol 4-phosphate + NADP+ | cytosol | - | Aliivibrio_finisterrensis_MAG_01__testmultiplegenomes.RAST.CDS.816 | -
MEPCT: 2-C-methyl-D-erythritol 4-phosphate cytidylyltransferase | 2-C-methyl-D-erythritol 4-phosphate + CTP + H+ => 4-(cytidine 5-diphospho)-2-C-methyl-D-erythritol + Diphosphate | cytosol | 2.7.7.60 | Aliivibrio_finisterrensis_MAG_01__testmultiplegenomes.RAST.CDS.186 | -
CDPMEK: 4-(cytidine 5-diphospho)-2-C-methyl-D-erythritol kinase | 4-(cytidine 5-diphospho)-2-C-methyl-D-erythritol + ATP => 2-phospho-4-(cytidine 5-diphospho)-2-C-methyl-D-erythritol + ADP + H+ | cytosol | 2.7.1.148 | Aliivibrio_finisterrensis_MAG_01__testmultiplegenomes.RAST.CDS.556 | -
MECDPS: 2-C-methyl-D-erythritol 2,4-cyclodiphosphate synthase | 2-phospho-4-(cytidine 5-diphospho)-2-C-methyl-D-erythritol => 2-C-methyl-D-erythritol 2,4-cyclodiphosphate + CMP | cytosol | 4.6.1.12 | Aliivibrio_finisterrensis_MAG_01__testmultiplegenomes.RAST.CDS.185 | -
MECDPDH2: 2C-methyl-D-erythritol 2,4 cyclodiphosphate dehydratase | 2-C-methyl-D-erythritol 2,4-cyclodiphosphate + NADH => 1-hydroxy-2-methyl-2-(E)-butenyl 4-diphosphate + H2O + NAD+ | cytosol | - | - | -
DMPPS: 1-hydroxy-2-methyl-2-(E)-butenyl 4-diphosphate reductase (dmpp) | 1-hydroxy-2-methyl-2-(E)-butenyl 4-diphosphate + H+ + NADH => Dimethylallyl diphosphate + H2O + NAD+ | cytosol | 1.17.1.2 | Aliivibrio_finisterrensis_MAG_01__testmultiplegenomes.RAST.CDS.1430 | -
IPDPS2: isopentenyl-diphosphateNAD(P)+ oxidoreductase | 1-hydroxy-2-methyl-2-(E)-butenyl 4-diphosphate + H+ + NADPH => H2O + Isopentenyl diphosphate + NADP+ | cytosol | - | Aliivibrio_finisterrensis_MAG_01__testmultiplegenomes.RAST.CDS.1430 | -
GGTT: geranylgeranyltranstransferase | 2-trans,6-trans,10-trans-geranylgeranyl diphosphate(3-) + Isopentenyl diphosphate => all-trans-Pentaprenyl diphosphate + Diphosphate | cytosol | 2.5.1.81 | Aliivibrio_finisterrensis_MAG_01__testmultiplegenomes.RAST.CDS.610 | -
PPTT: trans-pentaprenyltranstransferase | Isopentenyl diphosphate + all-trans-Pentaprenyl diphosphate => all-trans-Hexaprenyl diphosphate + Diphosphate | cytosol | 2.5.1.- | Aliivibrio_finisterrensis_MAG_01__testmultiplegenomes.RAST.CDS.610 | -
HEXTT: trans-hexaprenyltranstransferase | all-trans-Hexaprenyl diphosphate + Isopentenyl diphosphate => all-trans-Heptaprenyl diphosphate + Diphosphate | cytosol | 2.5.1.- | Aliivibrio_finisterrensis_MAG_01__testmultiplegenomes.RAST.CDS.610 | -
IPDPUPT: di-trans,poly-cis-Decaprenyl-diphosphate:isopentenyl-diphosphate | 7 Isopentenyl diphosphate + trans,trans,cis-Geranylgeranyl diphosphate => 7 Diphosphate + Undecaprenyl diphosphate | cytosol | - | - | -
SDPNPT: solanesyl-diphosphate:4-hydroxybenzoate nonaprenyltransferase | 4-hydroxybenzoate + all-trans-Nonaprenyl diphosphate; solanesyl diphosphate <=> Nonaprenyl-4-hydroxybenzoate + Diphosphate | cytosol | - | Aliivibrio_finisterrensis_MAG_01__testmultiplegenomes.RAST.CDS.969 | -

Genes: Aliivibrio_finisterrensis_MAG_01__testmultiplegenomes.RAST.CDS.556, Aliivibrio_finisterrensis_MAG_01__testmultiplegenomes.RAST.CDS.1430, Aliivibrio_finisterrensis_MAG_01__testmultiplegenomes.RAST.CDS.816, Aliivibrio_finisterrensis_MAG_01__testmultiplegenomes.RAST.CDS.896, Aliivibrio_finisterrensis_MAG_01__testmultiplegenomes.RAST.CDS.610, Aliivibrio_finisterrensis_MAG_01__testmultiplegenomes.RAST.CDS.185, Aliivibrio_finisterrensis_MAG_01__testmultiplegenomes.RAST.CDS.186, Aliivibrio_finisterrensis_MAG_01__testmultiplegenomes.RAST.CDS.969